Pyruvate oxidation in Thermomicrobium roseum DSM 5159

Genome GCF_000021685.1 (Other_Bacteria); 3 of 10 orthologous groups present.

- AcoB, Pyruvate/2-oxoglutarate/acetoin dehydrogenase complex, dehydrogenase (E1) component, beta subunit (COG0022; EC 1.2.4.1): TRD_RS06975 (WP_015922441.1, 339 aa), TRD_RS08115 (WP_015922676.1, 334 aa), TRD_RS08440 (WP_015922750.1, 339 aa)
  N(6)-[(R)-lipoyl]-L-lysyl-[protein] + pyruvate + H(+) = N(6)-[(R)-S(8)-acetyldihydrolipoyl]-L-lysyl-[protein] + CO2
- AceF, Pyruvate/2-oxoglutarate dehydrogenase complex, dihydrolipoamide acyltransferase (E2) component (COG0508; EC 2.3.1.12): TRD_RS02595 (WP_012641965.1, 439 aa), TRD_RS06965 (WP_015922439.1, 518 aa), TRD_RS08120 (WP_015922677.1, 442 aa)
  N(6)-[(R)-dihydrolipoyl]-L-lysyl-[protein] + acetyl-CoA = N(6)-[(R)-S(8)-acetyldihydrolipoyl]-L-lysyl-[protein] + CoA
- AcoA, TPP-dependent pyruvate or acetoin dehydrogenase subunit alpha (COG1071; EC 1.2.4.1): TRD_RS06970 (WP_015922440.1, 330 aa), TRD_RS08110 (WP_015922675.1, 337 aa), TRD_RS08435 (WP_015922749.1, 345 aa)
  N(6)-[(R)-lipoyl]-L-lysyl-[protein] + pyruvate + H(+) = N(6)-[(R)-S(8)-acetyldihydrolipoyl]-L-lysyl-[protein] + CO2
Not found in this genome: PorA (COG0674), PorB (COG1013), PorG (COG1014), PorD (COG1144), PflD (COG1882), AceE (COG2609), PDC1 (COG3961)
